Protoporphyrin-IX biosynthesis in Colius striatus

Class: Porphyrin-containing compound metabolism. Proteins placed by automatic annotation (unreviewed entries).

Sub-pathway: coproporphyrinogen-III from 5-aminolevulinate
Step 2 of 4: hydroxymethylbilane synthase (EC 2.5.1.61). Genes: N325_06735 (A0A091JX24)
  4 porphobilinogen + H2O = hydroxymethylbilane + 4 NH4(+) [RHEA:13185]
